Sulfur relay system - Thermoflavifilum sp.
KEGG pathway theo04122
Organism: Thermoflavifilum sp. (Prokaryotes > Bacteria > Bacteroidota > Thermoflavifilum)
Derived from the reference map by orthology, which does not show that the pathway is active here.
Class: Genetic Information Processing > Folding, sorting and degradation

[Genes]
  IMW88_00910: cysteine desulfurase [K04487; EC 2.8.1.7]
  IMW88_02640: cysteine desulfurase [K04487; EC 2.8.1.7]
  mnmA (IMW88_01045): tRNA 2-thiouridine(34) synthase MnmA [K00566; EC 2.8.1.13]
